Organism: Deinococcus geothermalis DSM 11300. Proteins placed by automatic annotation (unreviewed entries).

Sub-pathway: dimethylallyl diphosphate from (2E)-4-hydroxy-3-methylbutenyl diphosphate
Step 1 of 1: 4-hydroxy-3-methylbut-2-enyl diphosphate reductase (EC 1.17.7.4). Genes: ispH (Dgeo_1010, Q1IZM4)
  dimethylallyl diphosphate + 2 oxidized [2Fe-2S]-[ferredoxin] + H2O = (2E)-4-hydroxy-3-methylbut-2-enyl diphosphate + 2 reduced [2Fe-2S]-[ferredoxin] + 2 H(+) [RHEA:24825]
  isopentenyl diphosphate + 2 oxidized [2Fe-2S]-[ferredoxin] + H2O = (2E)-4-hydroxy-3-methylbut-2-enyl diphosphate + 2 reduced [2Fe-2S]-[ferredoxin] + 2 H(+) [RHEA:24488]

Pathway: dimethylallyl diphosphate biosynthesis (isoprenoid biosynthesis) in Deinococcus geothermalis DSM 11300.
